Pathway: Pentose and glucuronate interconversions - Methanococcus vannielii
KEGG pathway mvn00040
Organism: Methanococcus vannielii (Prokaryotes > Archaea > Methanobacteriota > Methanococcus)
The steps and any description are KEGG's general ones. This genome's genes are matched to them by orthology.
Class: Metabolism > Carbohydrate metabolism

## Reactions
- UDP-glucose <=> UDP-glucuronate. UDP-glucose + H2O + 2 NAD+ <=> UDP-glucuronate + 2 NADH + 2 H+ (R00286, EC 1.1.1.22). Catalysed by UDPglucose 6-dehydrogenase: Mevan_0413.
- D-Glucose 1-phosphate => UDP-glucose. UTP + D-Glucose 1-phosphate <=> Diphosphate + UDP-glucose (R00289, EC 2.7.7.9). Catalysed by UTP--glucose-1-phosphate uridylyltransferase: Mevan_0416.
- D-Ribulose 5-phosphate <=> D-Xylulose 5-phosphate (R01529, EC 5.1.3.1). Catalysed by ribulose-phosphate 3-epimerase: Mevan_0439.
- D-Ribulose 1-phosphate <=> Glycerone phosphate + Glycolaldehyde (R12696, EC 4.1.2.17). Catalysed by L-fuculose-phosphate aldolase: Mevan_0503.
